Organism: Dietzia natronolimnaea. Proteins placed by automatic annotation (unreviewed entries).

Sub-pathway: pyridoxal 5'-phosphate from pyridoxine 5'-phosphate
Step 1 of 1: pyridoxal 5'-phosphate synthase (EC 1.4.3.5). Genes: pdxH (CEY15_07435, A0A2A2WRW0)
  pyridoxine 5'-phosphate + O2 = pyridoxal 5'-phosphate + H2O2 [RHEA:15149]
  pyridoxamine 5'-phosphate + O2 + H2O = pyridoxal 5'-phosphate + H2O2 + NH4(+) [RHEA:15817]

Pathway: pyridoxal 5'-phosphate salvage (cofactor metabolism) in Dietzia natronolimnaea.
